One subsystem of Gut microbiome atlas model msp_0569, a genome-scale metabolic model of Anaerotruncus sp. CAG:528 (metagenomic species pangenome msp_0569): 9 reactions.
The model file names no subsystems; reactions are grouped by the subsystem or pathway that their identifiers have in BiGG, VMH, KEGG or MetaCyc, so a group may be only a fragment of its pathway.

reaction | equation | compartment | EC | gene rule | PMID
UDP-N-acetylmuramoyl-L-alanyl-D-glutamyl-L-lysine:alanyl-D-alanine | ATP + Ala-Ala + UDP-N-acetylmuramoyl-L-alanyl-D-glutamyl-L-lysine => ADP + Phosphate + H+ + UDP-N-acetylmuramoyl-L-alanyl-D-glutamyl-L-lysyl-D-alanyl-D-alanine | cytosol | 6.3.2.10 | - | -
UDP-N-acetylmuramoyl-L-alanyl-D-glutamyl-L-lysine:alanyl-D-alanine | ATP + Ala-Ala + UDP-N-acetylmuramoyl-L-alanyl-gamma-D-glutamyl-L-lysine => ADP + Phosphate + H+ + UDPMurAc(oyl-L-Ala-D-gamma-Glu-L-Lys-D-Ala-D-Ala) | cytosol | 6.3.2.10 | - | -
UDPMurAc(oyl-L-Ala-D-gamma-Glu-L-Lys-D-Ala-D-Ala):undecaprenyl- | Undecaprenylphosphate + UDPMurAc(oyl-L-Ala-D-gamma-Glu-L-Lys-D-Ala-D-Ala) <=> UMP + MurAc(oyl-L-Ala-D-gamma-Glu-L-Lys-D-Ala-D-Ala)-diphospho- undecaprenol | cytosol | 2.7.8.13 | - | -
UDPMurAc(oyl-L-Ala-D-gamma-Glu-L-Lys-D-Ala-D-Ala):undecaprenyl- | Undecaprenylphosphate + UDP-N-acetylmuramoyl-L-alanyl-D-glutamyl-6-carboxy-L-lysyl-D-alanyl- D-alanine <=> UMP + Undecaprenyl-diphospho-N-acetylmuramoyl-L-alanyl-D-glutamyl-meso-2-6-diaminopimeloyl-D-alanyl-D-alanine | cytosol | 2.7.8.13 | - | -
UDP-N-acetylglucosamine-N-acetylmuramyl-(pentapeptide)pyrophosphoryl-undecaprenol N-acetylglucosamine transferase | UDP-N-acetylglucosamine + Undecaprenyl-diphospho-N-acetylmuramoyl-L-alanyl-D-glutamyl-meso-2-6-diaminopimeloyl-D-alanyl-D-alanine <=> UDP + Undecaprenyl-diphospho-N-acetylmuramoyl--N-acetylglucosamine-L-ala-D-glu-meso-2-6-diaminopimeloyl-D-ala-D-ala | cytosol | 2.4.1.227 | - | -
UDP-N-acetylglucosamine-N-acetylmuramyl-(pentapeptide)pyrophosphoryl-undecaprenol N-acetylglucosamine transferase | UDP-N-acetylglucosamine + MurAc(oyl-L-Ala-D-gamma-Glu-L-Lys-D-Ala-D-Ala)-diphospho- undecaprenol <=> UDP + Undecaprenyl-diphospho-N-acetylmuramoyl-(N-acetylglucosamine)-L-alanyl-gamma-D-glutamyl-L-lysyl-D-alanyl-D-alanine | cytosol | 2.4.1.227 | - | -
Undecaprenyl-diphospho-N-acetylmuramoyl-(N-acetylglucosamine)- | ATP + NH3 + Undecaprenyl-diphospho-N-acetylmuramoyl-(N-acetylglucosamine)-L-alanyl-gamma-D-glutamyl-L-lysyl-D-alanyl-D-alanine => ADP + Phosphate + H+ + Undecaprenyl-diphospho-N-acetylmuramoyl-(N-acetylglucosamine)-L-alanyl-D-isoglutaminyl-L-lysyl-D-alanyl-D-alanine | cytosol | 6.3.1.2 | - | -
glycyl-tRNA:undecaprenyl-diphospho-N-acetylmuramoyl-(N-acetylglucosamine)-L-alanyl-D-isoglutaminyl-L-lysyl-D-alanyl-D-alanine N6-glycyltransferase | Undecaprenyl-diphospho-N-acetylmuramoyl-(N-acetylglucosamine)-L-alanyl-D-isoglutaminyl-L-lysyl-D-alanyl-D-alanine + Glycyl-tRNA(Gly) <=> tRNA(Gly) + Und-PP-MurNAc-(GlcNAc)-L-Ala-D-isoglutaminyl-L-Lys-(Gly)-D-Ala-D-Ala | cytosol | 2.3.2.- | - | -
Undecaprenyl-diphosphate phosphohydrolase | H2O + Bactoprenyl diphosphate => Phosphate + H+ + Undecaprenylphosphate | cytosol | 3.6.1.27 | - | -

Subsystem: Peptidoglycan biosynthesis